L-phenylalanine biosynthesis in Candidatus Reidiella endopervernicosa

Class: Amino-acid biosynthesis. Proteins placed by automatic annotation (unreviewed entries).

Sub-pathway: phenylpyruvate from prephenate
Step 1 of 1: prephenate dehydratase (EC 4.2.1.51); chorismate mutase (EC 5.4.99.5). Genes: pheA (HUE57_10445, A0A6N0HWD1)
  prephenate + H(+) = 3-phenylpyruvate + CO2 + H2O [RHEA:21648]
  chorismate = prephenate [RHEA:13897]
